5-methoxycarbonylmethyl-2-thiouridine-tRNA biosynthesis in Colobus angolensis palliatus

Class: tRNA modification. Proteins placed by automatic annotation (unreviewed entries).

Member: molybdopterin-synthase adenylyltransferase (EC 2.7.7.80); molybdopterin synthase sulfurtransferase (EC 2.8.1.11). Genes: MOCS3 (A0A2K5HM24)
  [molybdopterin-synthase sulfur-carrier protein]-C-terminal Gly-Gly + ATP + H(+) = [molybdopterin-synthase sulfur-carrier protein]-C-terminal Gly-Gly-AMP + diphosphate [RHEA:43616]
  [molybdopterin-synthase sulfur-carrier protein]-C-terminal Gly-Gly-AMP + S-sulfanyl-L-cysteinyl-[cysteine desulfurase] + AH2 = [molybdopterin-synthase sulfur-carrier protein]-C-terminal-Gly-aminoethanethioate + L-cysteinyl-[cysteine desulfurase] + A + AMP + 2 H(+) [RHEA:48612]
Member: tRNA carboxymethyluridine synthase (EC 2.3.1.311). Genes: ENSCANG00000021930.1 (A0A2K5HQM7)
  uridine(34) in tRNA + acetyl-CoA + S-adenosyl-L-methionine + H2O = 5-(carboxymethyl)uridine(34) in tRNA + 5'-deoxyadenosine + L-methionine + CoA + 2 H(+) [RHEA:61020]
Other members. Genes: ENSCANG00000005844.1 (A0A2K5HBF8), ENSCANG00000008991.1 (A0A2K5HDM4), URM1 (A0A2K5HGV1), ENSCANG00000019932.1 (A0A2K5HNH3), ENSCANG00000034837.1 (A0A2K5J1X1), CTU2 (A0A2K5J5J1), ENSCANG00000037473.1 (A0A2K5JH08)
